One subsystem of Gut microbiome atlas model msp_1469, a genome-scale metabolic model of unclassified Oscillibacter (metagenomic species pangenome msp_1469): 3 reactions.
The model file names no subsystems; reactions are grouped by the subsystem or pathway that their identifiers have in BiGG, VMH, KEGG or MetaCyc, so a group may be only a fragment of its pathway.

- L-Glutamate <=> D-Glutamate in the cytosol. L-Glutamate racemase (EC 5.1.1.3), no gene assigned.
- ATP + D-Glutamate + UDP-N-acetylmuramoyl-L-alanine => ADP + Phosphate + H+ + UDP-N-acetylmuramoyl-L-alanyl-D-glutamate in the cytosol. UDP-N-acetylmuramoyl-L-alanine:D-glutamate ligase(ADP-forming) (EC 6.3.2.9), no gene assigned.
- ATP + L-Alanine + UDP-MurNAc => ADP + Phosphate + H+ + UDP-N-acetylmuramoyl-L-alanine in the cytosol. UDP-N-acetylmuramate:L-alanine ligase (ADP-forming) (EC 6.3.2.8), no gene assigned.

Subsystem: D-Glutamine and D-glutamate metabolism